(S)-3-hydroxy-3-methylglutaryl-CoA degradation in Drosophila hydei

Class: Metabolic intermediate metabolism. Proteins placed by automatic annotation (unreviewed entries).

Sub-pathway: acetoacetate from (S)-3-hydroxy-3-methylglutaryl-CoA
Step 1 of 1: hydroxymethylglutaryl-CoA lyase (EC 4.1.3.4). Genes: LOC111598781 (A0A6J1LSK1)
  (3S)-3-hydroxy-3-methylglutaryl-CoA = acetoacetate + acetyl-CoA [RHEA:24404]
